A KEGG organism pathway
Organism: Pseudomonas hefeiensis (Prokaryotes > Bacteria > other Gammaproteobacteria > Pseudomonas)
The steps and any description are KEGG's general ones. This genome's genes are matched to them by orthology.

[Reaction sequence 1 (genes listed for only part of it)]
Step 1: UDP-N-acetyl-alpha-D-glucosamine => UDP-3-O-(3-hydroxytetradecanoyl)-N-acetylglucosamine. (3R)-3-Hydroxytetradecanoyl-[acyl-carrier protein] + UDP-N-acetyl-alpha-D-glucosamine <=> Acyl-carrier protein + UDP-3-O-(3-hydroxytetradecanoyl)-N-acetylglucosamine (R04567, EC 2.3.1.129). Catalysed by UDP-N-acetylglucosamine acyltransferase: lpxA (PSH57_23060).
Step 2: UDP-3-O-(3-hydroxytetradecanoyl)-N-acetylglucosamine => UDP-3-O-(3-hydroxytetradecanoyl)-D-glucosamine. UDP-3-O-(3-hydroxytetradecanoyl)-N-acetylglucosamine + H2O <=> UDP-3-O-(3-hydroxytetradecanoyl)-D-glucosamine + Acetate (R04587, EC 3.5.1.108). Catalysed by UDP-3-O-[3-hydroxymyristoyl] N-acetylglucosamine deacetylase: lpxC (PSH57_05090).
Step 3: UDP-3-O-(3-hydroxytetradecanoyl)-D-glucosamine => UDP-2,3-bis(3-hydroxytetradecanoyl)glucosamine. UDP-3-O-(3-hydroxytetradecanoyl)-D-glucosamine + (3R)-3-Hydroxytetradecanoyl-[acyl-carrier protein] <=> UDP-2,3-bis(3-hydroxytetradecanoyl)glucosamine + Acyl-carrier protein (R04550, EC 2.3.1.191). Catalysed by UDP-3-O-[3-hydroxymyristoyl] glucosamine N-acyltransferase: lpxD (PSH57_23070).
Step 4: UDP-2,3-bis(3-hydroxytetradecanoyl)glucosamine => Lipid X. UDP-2,3-bis(3-hydroxytetradecanoyl)glucosamine + H2O <=> UMP + Lipid X (R04549, EC 3.6.1.54). Catalysed by UDP-2,3-diacylglucosamine hydrolase: PSH57_18910.
Step 5: UDP-2,3-bis(3-hydroxytetradecanoyl)glucosamine + Lipid X => Lipid A disaccharide. UDP-2,3-bis(3-hydroxytetradecanoyl)glucosamine + Lipid X <=> UDP + Lipid A disaccharide (R04606, EC 2.4.1.182). Catalysed by lipid-A-disaccharide synthase: lpxB (PSH57_23055).
Step 6: Lipid A disaccharide => 2,3,2'3'-Tetrakis(3-hydroxytetradecanoyl)-D-glucosaminyl-1,6-beta-D-glucosamine 1,4'-bisphosphate. ATP + Lipid A disaccharide <=> ADP + 2,3,2'3'-Tetrakis(3-hydroxytetradecanoyl)-D-glucosaminyl-1,6-beta-D-glucosamine 1,4'-bisphosphate (R04657, EC 2.7.1.130). Catalysed by tetraacyldisaccharide 4'-kinase: lpxK (PSH57_07965).
Step 7: 2,3,2'3'-Tetrakis(3-hydroxytetradecanoyl)-D-glucosaminyl-1,6-beta-D-glucosamine 1,4'-bisphosphate => 3-Deoxy-D-manno-octulosonyl-lipid IV(A). 2,3,2'3'-Tetrakis(3-hydroxytetradecanoyl)-D-glucosaminyl-1,6-beta-D-glucosamine 1,4'-bisphosphate + CMP-3-deoxy-D-manno-octulosonate <=> 3-Deoxy-D-manno-octulosonyl-lipid IV(A) + CMP (R04658, EC 2.4.99.12). Catalysed by 3-deoxy-D-manno-octulosonic-acid transferase: waaA (PSH57_02645).
Step 8: 3-Deoxy-D-manno-octulosonyl-lipid IV(A) => KDO2-lipid IVA. 3-Deoxy-D-manno-octulosonyl-lipid IV(A) + CMP-3-deoxy-D-manno-octulosonate <=> KDO2-lipid IVA + CMP (R05074, EC 2.4.99.13). Catalysed by 3-deoxy-D-manno-octulosonic-acid transferase: waaA.
Step 9: KDO2-lipid IVA => Lauroyl-KDO2-lipid IV(A). Dodecanoyl-[acyl-carrier protein] + KDO2-lipid IVA <=> Lauroyl-KDO2-lipid IV(A) + Acyl-carrier protein (R05146, EC 2.3.1.241). Catalysed by Kdo2-lipid IVA lauroyltransferase/acyltransferase: PSH57_00060.
Step 10: Lauroyl-KDO2-lipid IV(A) => KDO2-lipid A. Reaction R05075. No gene is listed for this step.

[Further reactions]
  Lipid IVB => Deacyl-lipid IVB. Lipid IVB + H2O <=> Deacyl-lipid IVB + (R)-3-Hydroxymyristic acid (R12198, EC 3.1.1.-). Catalysed by lipid A 3-O-deacylase: PSH57_24065.
  2,3,2'3'-Tetrakis(3-hydroxytetradecanoyl)-D-glucosaminyl-1,6-beta-D-glucosamine 1,4'-bisphosphate => Deacyl-lipid IVA. 2,3,2'3'-Tetrakis(3-hydroxytetradecanoyl)-D-glucosaminyl-1,6-beta-D-glucosamine 1,4'-bisphosphate + H2O <=> Deacyl-lipid IVA + (R)-3-Hydroxymyristic acid (R12199, EC 3.1.1.-). Catalysed by lipid A 3-O-deacylase: PSH57_24065.
  KDO2-lipid A => (S)-2-Hydroxymyristate-modified lipid A. KDO2-lipid A + 2-Oxoglutarate + Oxygen <=> (S)-2-Hydroxymyristate-modified lipid A + Succinate + CO2 (R12210, EC 1.14.11.-). Catalysed by beta-hydroxylase: lpxO (PSH57_14020).
  Octadecanoyl-[acyl-carrier protein] + H. pylori KDO2-lipid IVA <=> Stearoyl-KDO2-lipid IVA + Acyl-carrier protein (R12193, EC 2.3.1.-). Catalysed by Kdo2-lipid IVA lauroyltransferase/acyltransferase: PSH57_00060.
  3-Deoxy-D-manno-octulosonyl-lipid IV(A) + CMP-3-deoxy-D-manno-octulosonate <=> Di[3-deoxy-D-manno-octulosonyl]-lipid IV(A) + CMP (R06285, EC 2.4.99.13). Catalysed by 3-deoxy-D-manno-octulosonic-acid transferase: waaA.

[Other genes on the map]
  PSH57_07355: lipid
  PSH57_21455: phosphoethanolamine--lipid
  waaC (PSH57_02545): lipopolysaccharide heptosyltransferase I [K02841; EC 2.4.99.23]
  waaF (PSH57_02540): lipopolysaccharide heptosyltransferase II [K02843; EC 2.4.99.24]
  rfaP (PSH57_02555): lipopolysaccharide core heptose(I) kinase RfaP [K02848; EC 2.7.1.235]
  PSH57_15110: phosphoethanolamine transferase CptA [K19353; EC 2.7.8.-]
  PSH57_02550: glycosyltransferase family 4 protein [K02844; EC 2.4.1.-]

This pathway is Lipopolysaccharide biosynthesis - Pseudomonas hefeiensis.
KEGG pathway phef00540
Class: Metabolism > Glycan biosynthesis and metabolism
